A KEGG organism pathway
Organism: Phanerochaete carnosa (Eukaryotes > Fungi > Basidiomycetes > Agaricomycetes)
Genes are placed on KEGG's reference pathway by orthology. The organism may not use every step.

## Genes
* PHACADRAFT_157491: hypothetical protein [K03115]
* PHACADRAFT_107917: hypothetical protein [K03115]
* PHACADRAFT_247015: hypothetical protein [K03097; EC 2.7.11.1]
* PHACADRAFT_263867: hypothetical protein [K03097; EC 2.7.11.1]
* PHACADRAFT_259350: hypothetical protein [K14544]
* PHACADRAFT_115510: hypothetical protein [K14545]
* PHACADRAFT_168035: hypothetical protein [K14546]
* PHACADRAFT_204022: hypothetical protein [K14548]
* PHACADRAFT_138334: hypothetical protein [K14549]
* PHACADRAFT_101069: hypothetical protein [K14550]
* PHACADRAFT_180447: hypothetical protein [K14552]
* PHACADRAFT_246739: hypothetical protein [K14553]
* PHACADRAFT_120318: hypothetical protein [K14554]
* PHACADRAFT_84777: hypothetical protein [K14555]
* PHACADRAFT_25482: hypothetical protein [K14556]
* PHACADRAFT_97943: hypothetical protein [K14557]
* PHACADRAFT_109793: hypothetical protein [K14558]
* PHACADRAFT_168381: hypothetical protein [K14559]
* PHACADRAFT_81995: hypothetical protein [K14560]
* PHACADRAFT_255515: hypothetical protein [K14563; EC 2.1.1.-]
* PHACADRAFT_128240: hypothetical protein [K14564]
* PHACADRAFT_137574: hypothetical protein [K14565]
* PHACADRAFT_247173: hypothetical protein [K11131; EC 5.4.99.-]
* PHACADRAFT_249243: hypothetical protein [K11129]
* PHACADRAFT_69662: hypothetical protein [K11128]
* PHACADRAFT_112514: hypothetical protein [K11130]
* PHACADRAFT_259800: hypothetical protein [K14566]
* PHACADRAFT_248605: hypothetical protein [K14567]
* PHACADRAFT_250636: hypothetical protein [K03685; EC 3.1.26.3]
* PHACADRAFT_249163: hypothetical protein [K14568; EC 2.1.1.260]
* PHACADRAFT_148630: hypothetical protein [K14568; EC 2.1.1.260]
* PHACADRAFT_150036: hypothetical protein [K14569]
* PHACADRAFT_262046: hypothetical protein [K14521; EC 2.3.1.-]
* PHACADRAFT_143943: hypothetical protein [K11108]
* PHACADRAFT_127885: hypothetical protein [K01164; EC 3.1.26.5]
* PHACADRAFT_61593: hypothetical protein [K14522; EC 3.1.26.5]
* PHACADRAFT_50443: hypothetical protein [K14522; EC 3.1.26.5]
* PHACADRAFT_256040: hypothetical protein [K03538; EC 3.1.26.5]
* PHACADRAFT_116291: hypothetical protein [K03537; EC 3.1.26.5]
* PHACADRAFT_66820: hypothetical protein [K14527; EC 3.1.26.5]
* PHACADRAFT_30094: hypothetical protein [K03539; EC 3.1.26.5]
* PHACADRAFT_166302: hypothetical protein [K14530; EC 3.1.26.5]
* PHACADRAFT_261348: hypothetical protein [K14570; EC 3.1.-.-]
* PHACADRAFT_113612: hypothetical protein [K14570; EC 3.1.-.-]
* PHACADRAFT_109265: hypothetical protein [K13288; EC 3.1.-.-]
* PHACADRAFT_259806: hypothetical protein [K13288; EC 3.1.-.-]
* PHACADRAFT_109114: hypothetical protein [K13288; EC 3.1.-.-]
* PHACADRAFT_258980: hypothetical protein [K06943]
* PHACADRAFT_248439: hypothetical protein [K14537]
* PHACADRAFT_181560: hypothetical protein [K14538]
* PHACADRAFT_246589: hypothetical protein [K14538]
* PHACADRAFT_251778: hypothetical protein [K14571]
* PHACADRAFT_261853: hypothetical protein [K14572]
* PHACADRAFT_185997: hypothetical protein [K14573]
* PHACADRAFT_205515: hypothetical protein [K11883]
* PHACADRAFT_129142: hypothetical protein [K14758; EC 2.7.11.1]
* PHACADRAFT_248051: hypothetical protein [K14758; EC 2.7.11.1]
* PHACADRAFT_256076: hypothetical protein [K07936]
* PHACADRAFT_173831: hypothetical protein [K14290]
* PHACADRAFT_138716: hypothetical protein [K07562]
* PHACADRAFT_252306: hypothetical protein [K14284]
* PHACADRAFT_252746: hypothetical protein [K03264]
* PHACADRAFT_214132: hypothetical protein [K14536; EC 3.6.5.-]
* PHACADRAFT_134765: hypothetical protein [K14539; EC 3.6.1.-]
* PHACADRAFT_93933: hypothetical protein [K14575]
* PHACADRAFT_214999: hypothetical protein [K14575]
* PHACADRAFT_247206: hypothetical protein [K18532; EC 2.7.4.3]
* PHACADRAFT_102400: hypothetical protein [K07178; EC 2.7.11.1]
* PHACADRAFT_247634: hypothetical protein [K07179; EC 2.7.11.1]

The pathway described above: Ribosome biogenesis in eukaryotes - Phanerochaete carnosa
KEGG pathway pco03008
Class: Genetic Information Processing > Translation
